Protein modification > S-nitrosylation > protein-S-nitrosothiol reductase (TRX5)
Arabidopsis thaliana, MapMan bin assignment (MapMan store resource 532)

Identifier: 18.7.2
Parent bin: Protein modification > S-nitrosylation

Genes assigned to this bin (4):
- TRX3 (thioredoxin 3)
- TRX5 (thioredoxin H-type 5)
- ATTRX4 (Thioredoxin superfamily protein)
- TRX1 (thioredoxin H-type 1)
